A KEGG organism pathway
Organism: Natrialbaceae archaeon AArc-T1-2 (Prokaryotes > Archaea > Methanobacteriota > Natrarchaeobaculum)
Genes are placed on KEGG's reference pathway by orthology. The organism may not use every step.

## Genes
- dnaG (QQ977_04525): DNA primase DnaG [K02316; EC 2.7.7.101]
- rnhA (QQ977_10120): ribonuclease HI [K03469; EC 3.1.26.4]
- rnhB (QQ977_14110): ribonuclease HII [K03470; EC 3.1.26.4]
- ligA (QQ977_06255): NAD-dependent DNA ligase LigA [K01972; EC 6.5.1.2]
- QQ977_02500: DNA polymerase domain-containing protein [K02319; EC 2.7.7.7]
- QQ977_16605: type B DNA-directed DNA polymerase [K02319; EC 2.7.7.7]
- QQ977_07380: DNA-directed DNA polymerase II small subunit [K02323; EC 2.7.7.7]
- QQ977_08110: DNA polymerase II large subunit [K02322; EC 2.7.7.7]
- QQ977_06845: LAGLIDADG family homing endonuclease [K10726; EC 5.6.2.3]
- priS (QQ977_05425): DNA primase small subunit PriS [K02683; EC 2.7.7.102]
- priL (QQ977_09110): DNA primase regulatory subunit PriL [K18882]
- QQ977_06350: single-stranded DNA binding protein [K07466]
- QQ977_01255: hypothetical protein [K04802]
- QQ977_09095: DNA polymerase sliding clamp [K04802]
- QQ977_03685: replication factor C small subunit [K04801]
- QQ977_09855: AAA family ATPase [K04801]
- QQ977_11590: replication factor C large subunit [K04800]
- QQ977_13640: AAA domain-containing protein [K10742; EC 5.6.2.3, 3.1.-.-]
- fen (QQ977_12080): flap endonuclease-1 [K04799; EC 3.1.-.-]
- ligA (QQ977_01325): ATP-dependent DNA ligase LigA [K10747; EC 6.5.1.1, 6.5.1.6, 6.5.1.7]

This pathway is DNA replication - Natrialbaceae archaeon AArc-T1-2.
KEGG pathway nara03030
Class: Genetic Information Processing > Replication and repair

A complex network of interacting proteins and enzymes is required for DNA replication. Generally, DNA replication follows a multistep enzymatic pathway. At the DNA replication fork, a DNA helicase (DnaB or MCM complex) precedes the DNA synthetic machinery and unwinds the duplex parental DNA in cooperation with the SSB or RPA. On the leading strand, replication occurs continuously in a 5 to 3 direction, whereas on the lagging strand, DNA replication occurs discontinuously by synthesis and joining of short Okazaki fragments. In prokaryotes, the leading strand replication apparatus consists of a DNA polymerase (pol III core), a sliding clamp (beta), and a clamp loader (gamma delta complex). The DNA primase (DnaG) is needed to form RNA primers. Normally, during replication of the lagging-strand DNA template, an RNA primer is removed either by an RNase H or by the 5 to 3 exonuclease activity of DNA pol I, and the DNA ligase joins the Okazaki fragments. In eukaryotes, three DNA polymerases (alpha, delta, and epsilon) have been identified. DNA primase forms a permanent complex with DNA polymerase alpha. PCNA and RFC function as a clamp and a clamp loader. FEN 1 and RNase H1 remove the RNA from the Okazaki fragments and DNA ligase I joins the DNA.
